Reactions with no subsystem in Bradyrhizobium yuanmingense BR3267
Subsystem of AGORA2 Bradyrhizobium yuanmingense BR3267, a genome-scale metabolic model of Bradyrhizobium yuanmingense BR3267, version 2.01. It holds 25 reactions and 29 genes.

reaction | equation | compartment | EC | gene rule | PMID
ATPS4pp: ATP synthase (four protons for one ATP), periplasmatic | ADP [cytosol] + 4 H+ [periplasm] + phosphate [cytosol] -> ATP [cytosol] + H2O [cytosol] + 3 H+ [cytosol] | several | - | - | -
CYO1b: cytochrome-c oxidase (2 protons) | 2 Ferrocytochrome C + 2 H+ + 0.5 O2 -> 2 Ferricytochrome c + H2O | cytosol | 1.9.3.1 | AOQ72_RS22470 or (AOQ72_RS31820 or AOQ72_RS20065) or AOQ72_RS07390 or AOQ72_RS22465 or AOQ72_RS22475 or (AOQ72_RS31825 or AOQ72_RS20060) or AOQ72_RS22460 or AOQ72_RS07395 or AOQ72_RS07400 or AOQ72_RS07405 or (AOQ72_RS20040 or AOQ72_RS31860 or AOQ72_RS31830) | -
CYOO3pp: cytochrome-c oxidase (H+/e- = 2), periplasmatic | 2 Ferrocytochrome C [cytosol] + 6 H+ [cytosol] + 0.5 O2 [cytosol] -> 2 Ferricytochrome c [cytosol] + H2O [cytosol] + 4 H+ [periplasm] | several | - | - | -
CYTBDpp: cytochrome oxidase bd (ubiquinol-8: 2 protons), periplasmatic | 2 H+ [cytosol] + 0.5 O2 [cytosol] + Ubiquinol-8 [cytosol] -> H2O [cytosol] + 2 H+ [periplasm] + Ubiquinone-8 [cytosol] | several | - | - | -
FDMO: FMNH2-dependent monooxygenase | Reduced FMN + Isethionic acid + O2 -> FMN + glycolaldehyde + H2O + H+ + Sulfite | cytosol | 1.14.14.5 | AOQ72_RS16215 | -
FDMO2: FMNH2-dependent monooxygenase (methanesulfonate) | Reduced FMN + methanesulfonate + O2 -> formaldehyde + FMN + H2O + H+ + Sulfite | cytosol | 1.14.14.34, 1.14.14.5, 1.14.14. | AOQ72_RS16215 | -
FDMO3: FMNH2-dependent monooxygenase (ethanesulfonate) | ethanesulfonate + Reduced FMN + O2 -> Acetaldehyde + FMN + H2O + H+ + Sulfite | cytosol | - | AOQ72_RS16215 | -
FDMO4: FMNH2-dependent monooxygenase (butanesulfonate) | butanesulfonate + Reduced FMN + O2 -> Butanal + FMN + H2O + H+ + Sulfite | cytosol | 1.14.14.5 | AOQ72_RS16215 | -
FDMO5: FMN-dependent monooxygenase (hexanesulfonate) | Reduced FMN + hexanesulfonate + O2 -> FMN + H2O + H+ + hexanal + Sulfite | cytosol | - | AOQ72_RS16215 | -
FDMO6: FMNH2-dependent monooxygenase (sulfoacetate) | Reduced FMN + O2 + sulfoacetate -> FMN + glyoxylate + H2O + H+ + Sulfite | cytosol | - | AOQ72_RS16215 | -
FRDO: frdo | Reduced ferredoxin + NADP+ -> Oxidized ferredoxin + H+ + NADPH | cytosol | 1.18.1.2 | AOQ72_RS12390 or AOQ72_RS22705 or AOQ72_RS32130 | -
HYD1pp: hydrogenase (ubiquinone-8: 2 protons), periplasmatic | Hydrogen [cytosol] + 2 H+ [cytosol] + Ubiquinone-8 [cytosol] -> 2 H+ [periplasm] + Ubiquinol-8 [cytosol] | several | - | - | -
HYD3: Hydrogenase (Demethylmenaquinone-8: 2 protons) | 2-Demethylmenaquinone 8 + Hydrogen -> 2-Demethylmenaquinol 8 | cytosol | 1.12.99.6 | AOQ72_RS16040 and AOQ72_RS16035 | -
NADH5: NADH dehydrogenase (ubiquinone-8 ) | H+ + NADH + Ubiquinone-8 -> NAD+ + Ubiquinol-8 | cytosol | 1.6.5.3 | AOQ72_RS11725 or AOQ72_RS20565 or AOQ72_RS06505 | -
NADH6pp: NADH dehydrogenase (ubiquinone-8 & 3.5 protons), periplasmatic | 4.5 H+ [cytosol] + NADH [cytosol] + Ubiquinone-8 [cytosol] -> 3.5 H+ [periplasm] + NAD+ [cytosol] + Ubiquinol-8 [cytosol] | several | - | - | -
NADH9: NADH dehydrogenase (demethylmenaquinone-8 & 0 protons) | 2-Demethylmenaquinone 8 + H+ + NADH -> 2-Demethylmenaquinol 8 + NAD+ | cytosol | 1.6.5.3 | AOQ72_RS11725 or AOQ72_RS20565 or AOQ72_RS06505 | -
NO3R1pp: Nitrate reductase (Ubiquinol-8), periplasmatic | 2 H+ [cytosol] + Nitrate [cytosol] + Ubiquinol-8 [cytosol] -> H2O [cytosol] + 2 H+ [periplasm] + Nitrite [cytosol] + Ubiquinone-8 [cytosol] | several | - | - | -
NTRIR2x: nitrite Reductase (NADH) | 5 H+ + 3 NADH + Nitrite -> 2 H2O + 3 NAD+ + Ammonium | cytosol | 1.7.1.15 | unknown gene and AOQ72_RS07145 and (AOQ72_RS26125 or AOQ72_RS07140) | -
NTRIR2y: Nitrite reductase (NADP) | 5 H+ + 3 NADPH + Nitrite -> 2 H2O + 3 NADP+ + Ammonium | cytosol | 1.7.1.4 | AOQ72_RS07145 | -
PQQDH: Pyrroloquinoline-quinone dehydrogenase | methanol + Pyrroloquinoline-quinone -> formaldehyde + Reduced pyrroloquinoline-quinone | cytosol | - | AOQ72_RS06280 or AOQ72_RS31850 | -
CYTBD2pp: cytochrome oxidase bd (menaquinol-8: 2 protons), periplasmatic | 2 H+ [cytosol] + Menaquinol 8 [cytosol] + 0.5 O2 [cytosol] -> H2O [cytosol] + 2 H+ [periplasm] + Menaquinone 8 [cytosol] | several | - | - | -
HYD2pp: Hydrogenase (menaquinone8: 2 protons), periplasmatic | Hydrogen [cytosol] + 2 H+ [cytosol] + Menaquinone 8 [cytosol] -> 2 H+ [periplasm] + Menaquinol 8 [cytosol] | several | - | - | -
NO3R2pp: Nitrate reductase (Menaquinol-8), periplasmatic | 2 H+ [cytosol] + Menaquinol 8 [cytosol] + Nitrate [cytosol] -> H2O [cytosol] + 2 H+ [periplasm] + Menaquinone 8 [cytosol] + Nitrite [cytosol] | several | - | - | -
NADH10: NADH dehydrogenase (menaquinone-8 & 0 protons) | H+ + Menaquinone 8 + NADH -> Menaquinol 8 + NAD+ | cytosol | 1.6.5.3 | AOQ72_RS11725 or AOQ72_RS20565 or AOQ72_RS06505 | -
bio1 | 0.0079397 10-Formyltetrahydrofolate + 0.0079397 2-Demethylmenaquinone 8 + 0.0079397 5-Methyltetrahydrofolate + 0.0079397 acyl carrier protein + 0.0018061 Peptidoglycan polymer (n subunits) + 0.0079397 Adenosylcobalamin + 0.26756 L-alanine + 0.0079397 S-Adenosyl-L-methionine + 0.1934 L-arginine + 0.14833 L-asparagine + 0.14833 L-aspartate + 41.2914 ATP + 0.0079397 calcium(2+) + 0.0079397 Chloride + 0.0085871 cardiolipin (tetraoctadecanoyl, n-C18:0) + 0.0085871 cardiolipin (14-methyl-hexadecanoyl, anteiso-C17) + 0.0085871 cardiolipin (15-methyl-hexadecanoyl, iso-C17) + 0.0079397 CoA + 0.0079397 Co2+ + 0.025039 core oligosaccharide lipid A + 0.026124 CTP + 0.0079397 Cu2+ + 0.056954 L-cysteine + 0.0096999 dATP + 0.01717 dCTP + 0.01717 dGTP + DNA replication + 0.02504 dTDP-L-rhamnose + 0.0096999 dTTP + 0.0079397 FAD + 0.0079397 Fe2+ + 0.0079397 Fe3+ + 0.261 L-glutamine + 0.261 L-glutamate + 0.40933 Glycine + 0.0079397 Reduced glutathione + 0.042403 GTP + 41.257 H+ + 0.081948 L-histidine + 0.27043 L-isoleucine + 0.0079397 potassium + 0.02504 KDO(2)-lipid IV(A) with laurate + 0.34746 L-leucine + 0.3237 L-lysine + 0.1135 L-methionine + 0.0079397 magnesium + 0.0079397 Mn2+ + 0.0079397 Menaquinone 8 + 0.0079397 NAD+ + 0.0079397 NADP+ + 0.0085871 phosphatidylethanolamine (dioctadecanoyl, n-C18:0) + 0.0085871 Phosphatidylethanolamine (14-methyl-hexadecanoyl, anteiso-C17) + 0.0085871 Phosphatidylethanolamine (15-methyl-hexadecanoyl, iso-C17) + 0.0085871 Phosphatidylglycerol (dioctadecanoyl, n-C18:0) + 0.0085871 Phosphatidylglycerol (14-methyl-hexadecanoyl, anteiso-C17) + 0.0085871 Phosphatidylglycerol (15-methyl-hexadecanoyl, iso-C17) + 0.17619 L-phenylalanine + 0.0079397 Protoheme + 0.16103 L-proline + Protein biosynthesis + 0.0079397 Putrescine + 0.0079397 Pyridoxal 5-phosphate + 0.0079397 Ubiquinone-8 + 0.0079397 Riboflavin + RNA transcription + 0.21675 L-serine + 0.0079397 Siroheme + 0.0079397 sulfate + 0.0079397 Spermidine + 0.0079397 5,6,7,8-Tetrahydrofolate + 0.0079397 Thiamine diphosphate + 0.18684 L-threonine + 0.054496 L-tryptophan + 0.11104 L-tyrosine + 0.0018061 Undecaprenyl diphosphate + 0.028225 UTP + 0.30772 L-valine + 0.0079397 Zinc -> 0.0072242 Peptidoglycan polymer (n-1 subunits) + 41.257 ADP + 0.0079397 apoprotein + Produced biomass + 0.0079397 Cobinamide + 0.0079397 5,6-Dimethylbenzimidazole + 45.354 H2O + 41.2491 phosphate + 0.18488 Diphosphate | cytosol | - | - | -

Genes: AOQ72_RS22470, AOQ72_RS31820, AOQ72_RS20065, AOQ72_RS07390, AOQ72_RS22465, AOQ72_RS22475, AOQ72_RS31825, AOQ72_RS20060, AOQ72_RS22460, AOQ72_RS07395, AOQ72_RS07400, AOQ72_RS07405, AOQ72_RS20040, AOQ72_RS31860, AOQ72_RS31830, AOQ72_RS16215, AOQ72_RS12390, AOQ72_RS22705, AOQ72_RS32130, AOQ72_RS16040, AOQ72_RS16035, AOQ72_RS11725, AOQ72_RS20565, AOQ72_RS06505, AOQ72_RS07145, AOQ72_RS26125, AOQ72_RS07140, AOQ72_RS06280, AOQ72_RS31850